A KEGG organism pathway
Organism: Leucobacter tenebrionis (Prokaryotes > Bacteria > Actinomycetota > Leucobacter)
Genes are placed on KEGG's reference pathway by orthology. The organism may not use every step.

[Genes]
  KVY00_00590: 3'-5' exonuclease [K02342; EC 2.7.7.7]
  KVY00_13045: 3'-5' exonuclease [K02342; EC 2.7.7.7]
  KVY00_14600: hypothetical protein [K02342; EC 2.7.7.7]
  dnaE (KVY00_15335): DNA polymerase III subunit alpha [K02337; EC 2.7.7.7]
  KVY00_06355: DNA polymerase III subunit gamma and tau [K02343; EC 2.7.7.7]
  KVY00_10295: DNA polymerase III subunit delta' [K02341; EC 2.7.7.7]
  holA (KVY00_01840): DNA polymerase III subunit delta [K02340; EC 2.7.7.7]
  dnaN (KVY00_09335): DNA polymerase III subunit beta [K02338; EC 2.7.7.7]
  dnaB (KVY00_09235): replicative DNA helicase [K02314; EC 5.6.2.3]
  dnaG (KVY00_00955): DNA primase [K02316; EC 2.7.7.101]
  ssb (KVY00_09250): single-stranded DNA-binding protein [K03111]
  KVY00_11840: single-stranded DNA-binding protein [K03111]
  ssb (KVY00_15350): single-stranded DNA-binding protein [K03111]
  KVY00_02925: ribonuclease HI [K03469; EC 3.1.26.4]
  KVY00_02455: ribonuclease HII [K03470; EC 3.1.26.4]
  polA (KVY00_00025): DNA polymerase I [K02335; EC 2.7.7.7]
  ligA (KVY00_02890): NAD-dependent DNA ligase LigA [K01972; EC 6.5.1.2]

Name of this pathway: DNA replication - Leucobacter tenebrionis
KEGG pathway ltn03030
Class: Genetic Information Processing > Replication and repair
